One subsystem of AGORA2 Pelomonas saccharophila DSM 654, a genome-scale metabolic model of Pelomonas saccharophila DSM 654, version 2.01: 16 reactions and 20 genes.
Reactions are grouped by the subsystem they have in other AGORA2 strains.

- ATP + 5-Phospho-alpha-D-ribose 1-diphosphate => Diphosphate + 1-(5-Phosphoribosyl)-ATP in the cytoplasm. ATP phosphoribosyltransferase (EC 2.4.2.17), encoded by Pelomonas_saccharophila_DSM_654__.RAST.CDS.3057 or (unknown gene and Pelomonas_saccharophila_DSM_654__.RAST.CDS.3725).
- H2O + 1-(5-Phosphoribosyl)-ATP => H+ + Diphosphate + 1-(5-Phosphoribosyl)-AMP in the cytoplasm. phosphoribosyl-ATP pyrophosphatase (EC 3.6.1.31), encoded by Pelomonas_saccharophila_DSM_654__.RAST.CDS.4869 and Pelomonas_saccharophila_DSM_654__.RAST.CDS.4868.
- H2O + 1-(5-Phosphoribosyl)-AMP => 1-(5-Phosphoribosyl)-5-[(5-phosphoribosylamino)methylideneamino]imidazole-4-carboxamide in the cytoplasm. phosphoribosyl-AMP cyclohydrolase (EC 3.5.4.19), encoded by Pelomonas_saccharophila_DSM_654__.RAST.CDS.4869 and Pelomonas_saccharophila_DSM_654__.RAST.CDS.4868.
- 1-(5-Phosphoribosyl)-5-[(5-phosphoribosylamino)methylideneamino]imidazole-4-carboxamide <=> 5-[(5-phospho-1-deoxyribulos-1-ylamino)methylideneamino]-1-(5-phosphoribosyl)imidazole-4-carboxamide in the cytoplasm. 1-(5-phosphoribosyl)-5-[(5-phosphoribosylamino)methylideneamino)imidazole-4-carboxamide isomerase (EC 5.3.1.16), encoded by Pelomonas_saccharophila_DSM_654__.RAST.CDS.3049.
- L-glutamine + 5-[(5-phospho-1-deoxyribulos-1-ylamino)methylideneamino]-1-(5-phosphoribosyl)imidazole-4-carboxamide => 5-Amino-1-(5-Phospho-D-ribosyl)imidazole-4-carboxamide + D-erythro-1-(Imidazol-4-yl)glycerol 3-phosphate + L-glutamate + H+ in the cytoplasm. Imidazole-glycerol-3-phosphate synthase (EC 2.4.2.-), encoded by Pelomonas_saccharophila_DSM_654__.RAST.CDS.3050 and Pelomonas_saccharophila_DSM_654__.RAST.CDS.3048.
- D-erythro-1-(Imidazol-4-yl)glycerol 3-phosphate => H2O + 3-(Imidazol-4-yl)-2-oxopropyl phosphate in the cytoplasm. imidazoleglycerol-phosphate dehydratase (EC 4.2.1.19), encoded by Pelomonas_saccharophila_DSM_654__.RAST.CDS.3051.
- 2-Oxoglutarate + L-Histidinol phosphate <=> L-glutamate + 3-(Imidazol-4-yl)-2-oxopropyl phosphate in the cytoplasm. Histidinol-phosphate aminotransferase (EC 2.6.1.9), encoded by unknown gene and Pelomonas_saccharophila_DSM_654__.RAST.CDS.3052.
- H2O + N-Formyl-L-glutamate <=> Formate + L-glutamate in the cytoplasm. Nforglu[c] amidohydrolase (EC 3.5.1.68), encoded by Pelomonas_saccharophila_DSM_654__.RAST.CDS.3298.
- H2O + L-Histidinol phosphate => L-Histidinol + phosphate in the cytoplasm. histidinol-phosphatase (EC 3.1.3.15), encoded by Pelomonas_saccharophila_DSM_654__.RAST.CDS.1423.
- L-Histidinol + NAD+ <=> H+ + L-Histidinal + NADH in the cytoplasm. L-histidinol:NAD+ oxidoreductase, encoded by Pelomonas_saccharophila_DSM_654__.RAST.CDS.3056.
- H2O + L-Histidinal + NAD+ => 2 H+ + L-histidine + NADH in the cytoplasm. L-histidinal:NAD+ oxidoreductase, encoded by Pelomonas_saccharophila_DSM_654__.RAST.CDS.3056.
- L-histidine => Ammonium + Urocanate in the cytoplasm. Histidase (EC 4.3.1.3), encoded by Pelomonas_saccharophila_DSM_654__.RAST.CDS.3303.
- H2O + Urocanate => 4-Imidazolone-5-propanoate in the cytoplasm. Urocanase (EC 4.2.1.49), encoded by Pelomonas_saccharophila_DSM_654__.RAST.CDS.3302.
- 4-Imidazolone-5-propanoate + H2O => N-Formimidoyl-L-glutamate + H+ in the cytoplasm. Imidazolonepropionase (EC 3.5.2.7), encoded by Pelomonas_saccharophila_DSM_654__.RAST.CDS.3299.
- N-Formimidoyl-L-glutamate + H2O + H+ <=> N-Formyl-L-glutamate + Ammonium in the cytoplasm. N-Formimino-L-glutamate iminohydrolase (EC 3.5.3.8), encoded by Pelomonas_saccharophila_DSM_654__.RAST.CDS.3297.
- H2O + imidazole-4-acetaldehyde + NAD+ => 2 H+ + imidazol-4-ylacetate + NADH in the cytoplasm. Imidazole Acetaldeyde Dehydrogenase (EC 1.2.1.3), encoded by Pelomonas_saccharophila_DSM_654__.RAST.CDS.345 or Pelomonas_saccharophila_DSM_654__.RAST.CDS.4430 or Pelomonas_saccharophila_DSM_654__.RAST.CDS.1300 or Pelomonas_saccharophila_DSM_654__.RAST.CDS.3937.

Genes: Pelomonas_saccharophila_DSM_654__.RAST.CDS.3057, Pelomonas_saccharophila_DSM_654__.RAST.CDS.3725, Pelomonas_saccharophila_DSM_654__.RAST.CDS.3303, Pelomonas_saccharophila_DSM_654__.RAST.CDS.3056, Pelomonas_saccharophila_DSM_654__.RAST.CDS.1423, Pelomonas_saccharophila_DSM_654__.RAST.CDS.3052, Pelomonas_saccharophila_DSM_654__.RAST.CDS.3050, Pelomonas_saccharophila_DSM_654__.RAST.CDS.3048, Pelomonas_saccharophila_DSM_654__.RAST.CDS.3051, Pelomonas_saccharophila_DSM_654__.RAST.CDS.345, Pelomonas_saccharophila_DSM_654__.RAST.CDS.4430, Pelomonas_saccharophila_DSM_654__.RAST.CDS.1300, Pelomonas_saccharophila_DSM_654__.RAST.CDS.3937, Pelomonas_saccharophila_DSM_654__.RAST.CDS.3299, Pelomonas_saccharophila_DSM_654__.RAST.CDS.3297, Pelomonas_saccharophila_DSM_654__.RAST.CDS.3298, Pelomonas_saccharophila_DSM_654__.RAST.CDS.4869, Pelomonas_saccharophila_DSM_654__.RAST.CDS.4868, Pelomonas_saccharophila_DSM_654__.RAST.CDS.3049, Pelomonas_saccharophila_DSM_654__.RAST.CDS.3302

Subsystem: Histidine metabolism